L-lysine biosynthesis via DAP pathway in Mogibacterium pumilum

Class: Amino-acid biosynthesis. Proteins placed by automatic annotation (unreviewed entries).

Sub-pathway: (S)-tetrahydrodipicolinate from L-aspartate
Step 1 of 4: aspartate kinase (EC 2.7.2.4). Genes: AXF17_03785 (A0A223ARQ9)
  L-aspartate + ATP = 4-phospho-L-aspartate + ADP [RHEA:23776]
Step 2 of 4: aspartate-semialdehyde dehydrogenase (EC 1.2.1.11). Genes: asd (AXF17_03780, A0A223ART2)
  L-aspartate 4-semialdehyde + phosphate + NADP(+) = 4-phospho-L-aspartate + NADPH + H(+) [RHEA:24284]
Step 4 of 4: 4-hydroxy-tetrahydrodipicolinate reductase (EC 1.17.1.8). Genes: dapB (AXF17_04895, A0A223ASB3)
  (S)-2,3,4,5-tetrahydrodipicolinate + NAD(+) + H2O = (2S,4S)-4-hydroxy-2,3,4,5-tetrahydrodipicolinate + NADH + H(+) [RHEA:35323]
  (S)-2,3,4,5-tetrahydrodipicolinate + NADP(+) + H2O = (2S,4S)-4-hydroxy-2,3,4,5-tetrahydrodipicolinate + NADPH + H(+) [RHEA:35331]

Not placed at a step:
Member: homoserine O-acetyltransferase (EC 2.3.1.31). Genes: metAA (AXF17_04465, A0A223AS75)
  L-homoserine + acetyl-CoA = O-acetyl-L-homoserine + CoA [RHEA:13701]
